Organism: Bacillus nakamurai. Proteins placed by automatic annotation (unreviewed entries).

Other members. Genes: AXI58_09705 (A0A150FAC2), AXI58_09710 (A0A150FAJ3), AXI58_09700 (A0A150FAK7), AXI58_09715 (A0A150FBU8)

Pathway: bacillaene biosynthesis (antibiotic biosynthesis) in Bacillus nakamurai.
